# Xylene degradation - Vagococcus penaei
KEGG pathway vpi00622
Organism: Vagococcus penaei (Prokaryotes > Bacteria > Bacilli > Vagococcus)
Projected from a reference pathway through KEGG orthologs, so not all of it need apply to this organism.
Class: Metabolism > Xenobiotics biodegradation and metabolism

[Reactions]
4-Methylcatechol => 2-Hydroxy-5-methyl-cis,cis-muconic semialdehyde. 4-Methylcatechol + Oxygen <=> 2-Hydroxy-5-methyl-cis,cis-muconic semialdehyde (R05295, EC 1.13.11.2). Catalysed by catechol 2,3-dioxygenase: BW732_09100, BW732_05715.
2-Hydroxy-5-methyl-cis,cis-muconate <=> 2-Oxo-5-methyl-cis-muconate (R05389, EC 5.3.2.6). Catalysed by 4-oxalocrotonate tautomerase: BW732_03135.
2,3-Dihydroxytoluene => 2-Hydroxy-6-keto-2,4-heptadienoate. 2,3-Dihydroxytoluene + Oxygen <=> 2-Hydroxy-6-keto-2,4-heptadienoate (R04089, EC 1.13.11.2). Catalysed by catechol 2,3-dioxygenase: BW732_09100, BW732_05715.
